A KEGG organism pathway
Organism: Oxyura jamaicensis (ruddy duck) (Eukaryotes > Animals > Birds > Anseriformes)
Derived from the reference map by orthology, which does not show that the pathway is active here.
Only part of this genome's gene assignments is listed here.

[Interactions and regulation (reference wiring, genes placed by orthology)]
TRIM25 activates RIGI by ubiquitination.
CYLD/118163301 [CYLD] inhibits RIGI.
ATG5 binds RIGI.
DDX3X binds TBK1.
ADAR inhibits RNA.
TKFC inhibits IFIH1.
TRADD binds TRAF3, TANK and FADD.
TRAF3 binds TANK.
TRAF2 activates MAP3K7.
MAP3K7 indirectly activates NFKB1 and MAPK11 group (MAPK11, MAPK12, MAPK13, MAPK14).
NFKB1 induces expression of IL12A/IL12B.
FADD activates the complex of CASP8/118170095 [CASP8] + 118170090 [CASP10].
The complex of CASP8/118170095 [CASP8] + 118170090 [CASP10] indirectly activates the complex of CHUK + IKBKB.
IKBKB phosphorylates NFKBIA.
NFKBIA dissociates from NFKB1.

[Genes]
TKFC (118167339): triose/dihydroxyacetone kinase / FAD-AMP lyase (cyclizing) [K00863; EC 2.7.1.28, 2.7.1.29, 4.6.1.15]
FADD (118168508): FAS-associated death domain protein [K02373]
NFKB1 (118167101): nuclear factor NF-kappa-B p105 subunit [K02580]
TRADD (118172490): tumor necrosis factor receptor type 1-associated DEATH domain protein [K03171]
TRAF2 (118175399): TNF receptor-associated factor 2 [K03173; EC 2.3.2.27]
TRAF3 (118167311): TNF receptor-associated factor 3 [K03174]
TRAF6 (118167518): TNF receptor-associated factor 6 [K03175; EC 2.3.2.27]
CASP8 (118170094): caspase 8 [K04398; EC 3.4.22.61]
118170095: caspase 8 [K04398; EC 3.4.22.61]
118170090: caspase 10 [K04400; EC 3.4.22.63]
MAP3K7 (118163784): mitogen-activated protein kinase kinase kinase 7 [K04427; EC 2.7.11.25]
MAPK10 (118166315): mitogen-activated protein kinase 8/9/10 (c-Jun N-terminal kinase) [K04440; EC 2.7.11.24]
MAPK8 (118169201): mitogen-activated protein kinase 8/9/10 (c-Jun N-terminal kinase) [K04440; EC 2.7.11.24]
MAPK9 (118173608): mitogen-activated protein kinase 8/9/10 (c-Jun N-terminal kinase) [K04440; EC 2.7.11.24]
MAPK11 (118155789): p38 MAP kinase [K04441; EC 2.7.11.24]
MAPK12 (118155798): p38 MAP kinase [K04441; EC 2.7.11.24]
MAPK13 (118178644): p38 MAP kinase [K04441; EC 2.7.11.24]
MAPK14 (118178645): p38 MAP kinase [K04441; EC 2.7.11.24]
CHUK (118168984): inhibitor of nuclear factor kappa-B kinase subunit alpha [K04467; EC 2.7.11.10]
NFKBIA (118168341): NF-kappa-B inhibitor alpha [K04734]
IL12A (118171241): interleukin 12A [K05406]
TBK1 (118173182): TANK-binding kinase 1 [K05410; EC 2.7.11.10]
IL12B (118173932): interleukin 12B [K05425]
IKBKB (118177533): inhibitor of nuclear factor kappa-B kinase subunit beta [K07209; EC 2.7.11.10]
ATG5 (118163989): autophagy-related protein 5 [K08339]
118163301: ubiquitin carboxyl-terminal hydrolase CYLD [K08601; EC 3.4.19.12]
CYLD (118172640): ubiquitin carboxyl-terminal hydrolase CYLD [K08601; EC 3.4.19.12]
PIN1 (118155474): peptidyl-prolyl cis-trans isomerase NIMA-interacting 1 [K09578; EC 5.2.1.8]
TRIM25 (118175661): tripartite motif-containing protein 25 [K10652; EC 2.3.2.27]
DDX3X (118160901): ATP-dependent RNA helicase DDX3X [K11594; EC 5.6.2.7]
RIGI (118155890): ATP-dependent RNA helicase DDX58 [K12646; EC 5.6.2.6]
IFIH1 (118169826): interferon-induced helicase C domain-containing protein 1 [K12647; EC 5.6.2.6]
TANK (118169831): TRAF family member-associated NF-kappa-B activator [K12650]
AZI2 (118161734): 5-azacytidine-induced protein 2 [K12651]
NLRX1 (118177896): NLR family member X1 [K12653]
ADAR (118178220): double-stranded RNA-specific adenosine deaminase [K12968; EC 3.5.4.37]
ZNFX1 (118176953): NFX1-type zinc finger-containing protein 1 [K27391]

The pathway described above: RIG-I-like receptor signaling pathway - Oxyura jamaicensis (ruddy duck)
KEGG pathway oja04622
Class: Organismal Systems > Immune system
